UDP-N-acetyl-alpha-D-glucosamine biosynthesis in Dictyostelium discoideum

Class: Nucleotide-sugar biosynthesis. Proteins placed by automatic annotation (unreviewed entries).

Other members. Genes: DDB_G0288981 (Q54I62)
